DNA replication - Mycetocola spongiae
KEGG pathway mspo03030
Organism: Mycetocola spongiae (Prokaryotes > Bacteria > Actinomycetota > Mycetocola)
The steps and any description are KEGG's general ones. This genome's genes are matched to them by orthology.
Class: Genetic Information Processing > Replication and repair

[Genes]
KXZ72_03095: 3'-5' exonuclease [K02342; EC 2.7.7.7]
KXZ72_03115: DNA polymerase III subunit epsilon [K02342; EC 2.7.7.7]
dnaE (KXZ72_03605): DNA polymerase III subunit alpha [K02337; EC 2.7.7.7]
KXZ72_07510: DNA polymerase III subunit gamma and tau [K02343; EC 2.7.7.7]
KXZ72_07360: DNA polymerase III subunit delta' [K02341; EC 2.7.7.7]
KXZ72_01590: DNA polymerase III subunit delta [K02340; EC 2.7.7.7]
KXZ72_00785: hypothetical protein [K02338; EC 2.7.7.7]
dnaN (KXZ72_09645): DNA polymerase III subunit beta [K02338; EC 2.7.7.7]
dnaB (KXZ72_09895): replicative DNA helicase [K02314; EC 5.6.2.3]
dnaG (KXZ72_01750): DNA primase [K02316; EC 2.7.7.101]
KXZ72_00715: single-stranded DNA-binding protein [K03111]
KXZ72_09875: single-stranded DNA-binding protein [K03111]
KXZ72_08330: ribonuclease HI [K03469; EC 3.1.26.4]
KXZ72_00345: ribonuclease HII [K03470; EC 3.1.26.4]
polA (KXZ72_03450): DNA polymerase I [K02335; EC 2.7.7.7]
ligA (KXZ72_00480): NAD-dependent DNA ligase LigA [K01972; EC 6.5.1.2]
